Glycine and Serine Metabolism in Caviibacter abscessus CCUG 39713
Subsystem of EMBL GEMs Caviibacter abscessus CCUG 39713, a genome-scale metabolic model of Caviibacter abscessus CCUG 39713. It holds 5 reactions and 4 genes.
The model file names no subsystems; reactions are grouped by the subsystem or pathway that their identifiers have in BiGG, VMH, KEGG or MetaCyc, so a group may be only a fragment of its pathway.

1. Phosphoglycerate dehydrogenase, EC 1.1.1.95
   3-Phospho-D-glycerate + NAD+ → 3-Phosphohydroxypyruvate + H+ + NADH  (cytosol)
   Genes: WP_068268593.1

2. Phosphoserine transaminase, EC 2.6.1.52
   3-Phosphohydroxypyruvate + L-Glutamate → 2-Oxoglutarate + O-Phospho-L-serine  (cytosol)

3. Phosphoserine phosphatase (L-serine), EC 3.1.3.3
   H2O + O-Phospho-L-serine → Phosphate + L-Serine  (cytosol)
   Genes: WP_068267703.1 or WP_068268121.1

4. Glycine hydroxymethyltransferase, reversible, EC 2.1.2.1
   L-Serine + 5,6,7,8-Tetrahydrofolate ⇌ Glycine + H2O + 5,10-Methylenetetrahydrofolate  (cytosol)

5. L-serine deaminase, EC 4.3.1.19
   L-Serine → Ammonium + Pyruvate  (cytosol)
   Genes: WP_068268258.1

Genes: WP_068268593.1, WP_068267703.1, WP_068268121.1, WP_068268258.1